Growth and developmental processes

Organism: Zea mays
Source: Plant Reactome R-ZMA-9030769; GO: developmental process (GO:0032502)

Inferred computationally, by protein orthology, from the curated rice pathway; names of forms and residue numbers follow that pathway's proteins.

Contains the pathways:
- Reproductive structure development
- Vegetative structure development

Members (sub-pathways included) (286): ABP4, AGPLS3, ARF21, ARF28, AUX10, AUX13, AUX27, AUX6, COL14, COL5, COL8, Cel12Chr1, Cel6, DLF1, EREB121, EREB171, EZ1, GB1, GIF1, GLG1, GRF1, GRF9, LOC100101526, LOC100101527, LOC100101528, LOC100101530, LOC100101531, LOC100125638, LOC100127524, LOC100136828, LOC100136878, LOC100170236, LOC100191189, LOC100191280, LOC100191347, LOC100191470, LOC100191474, LOC100191530, LOC100191581, LOC100191591, LOC100191731, LOC100191784, LOC100191787, LOC100191802, LOC100191972, LOC100192703, LOC100192777, LOC100192815, LOC100193013, LOC100193185, LOC100193188, LOC100193334, LOC100193423, LOC100193694, LOC100193888, LOC100193994, LOC100194109, LOC100194295, LOC100216731, LOC100216929, LOC100272353, LOC100272504, LOC100272511, LOC100272642, LOC100272765, LOC100273134, LOC100273501, LOC100273544, LOC100273866, LOC100274086, LOC100274092, LOC100274330, LOC100274571, LOC100274580, LOC100275462, LOC100275788, LOC100276374, LOC100277439, LOC100278153, LOC100278846, LOC100279510, LOC100279512, LOC100279630, LOC100279714, LOC100279907, LOC100280056, LOC100280136, LOC100280241, LOC100280248, LOC100281048, LOC100281289, LOC100281448, LOC100281486, LOC100281500, LOC100281505, LOC100281739, LOC100282302, LOC100282511, LOC100282670, LOC100282757, LOC100282834, LOC100282875, LOC100283130, LOC100283140, LOC100283215, LOC100283352, LOC100283706, LOC100283820, LOC100283932, LOC100283946, LOC100284240, LOC100284259, LOC100284262, LOC100284457, LOC100284944, LOC100285084, LOC100285103, LOC100285200, LOC100285214, LOC100285226, LOC100285303, LOC100285611, LOC100285651, LOC100285745, LOC100285966, LOC100285977, LOC100304074, LOC100304210, LOC100381284, LOC100381660, LOC100381695, LOC100381811, LOC100382110, LOC100382511, LOC100382863, LOC100382992, LOC100383007, LOC100383168, LOC100383211, LOC100383226, LOC100383470, LOC100383479, LOC100383547, LOC100383548, LOC100383702, LOC100383733, LOC100383746, LOC100383776, LOC100384045, LOC100384139, LOC100384229, LOC100384328, LOC100384804, LOC100501309, LOC100502265, LOC100502387, LOC100502393, LOC100502480, LOC100857063, LOC103625828, LOC103626168, LOC103627222, LOC103627718, LOC103628699, LOC103629639, LOC103630574, LOC103630727, LOC103630796, LOC103631243, LOC103631244, LOC103633189, LOC103633350, LOC103633588, LOC103634358, LOC103634643, LOC103634695, LOC103635896, LOC103637482, LOC103637689, LOC103637736, LOC103637824, LOC103637942, LOC103637985, LOC103638021, LOC103639280, LOC103639542, LOC103639850, LOC103640474, LOC103641288, LOC103641424, LOC103641926, LOC103642166, LOC103643291, LOC103643458, LOC103643497, LOC103643889, LOC103644240, LOC103645720, LOC103645865, LOC103645994, LOC103646418, LOC103647692, LOC103647917, LOC103647963, LOC103649501, LOC103649954, LOC103650267, LOC103650592, LOC103650852, LOC103650893, LOC103651489, LOC103652327, LOC103653048, LOC103653580, LOC103653643, LOC103653844, LOC103654258, LOC107436005, LOC107522023, LOC109939964, LOC109940164, LOC109946070, LOC118471935, LOC541618, LOC541765, LOC541854, LOC541902, LOC542072, LOC542094, LOC542194, LOC542232, LOC542257, LOC542285, LOC542291, LOC542355, LOC542358, LOC542481, LOC542618, LOC542666, LOC542687, LOC542721, LOC542737, LOC542739, LOC732784, LOC732804, LOC732821, LOC778438, MPK6-1, PHD13, RELK2, SBE1, SH2, SU1, Ss1, WRKY64, Zm00001d005949, Zm00001d014844, Zm00001d017434, Zm00001d018856, Zm00001d019568, Zm00001d025723, Zm00001d025851, Zm00001d033357, Zm00001d038121, Zm00001d045462, conz1, dull1, fl1, gigz1A, gigz1B, gpt, id1, ids1, m15, m4, mads1, ms23, not1, rel2, sbp29, sdg110, tga1, ub2, ub3, zSSIIb, zpu1